Complex: Predicted complex CA14-DCPS-EVA1A-EVA1B and others
Organism: Homo sapiens
Complex Portal accession: CPX-20293

Components:
TSPAN9 (Tetraspanin-9, UniProt O75954)
SLC25A52 (Mitochondrial nicotinamide adenine dinucleotide transporter SLC25A52, UniProt Q3SY17)
PDPN (Podoplanin, UniProt Q86YL7)
DCPS (m7GpppX diphosphatase, UniProt Q96C86)
IMMP2L (Mitochondrial inner membrane protease subunit 2, UniProt Q96T52)
EVA1A (Protein eva-1 homolog A, UniProt Q9H8M9)
SLC38A7 (Sodium-coupled neutral amino acid transporter 7, UniProt Q9NVC3)
EVA1B (Protein eva-1 homolog B, UniProt Q9NVM1)
CA14 (Carbonic anhydrase 14, UniProt Q9ULX7)

hu.MAP: huMAP3_12507.1
Evidence: machine learning method evidence used in automatic assertion (ECO:0008004)